# nabumetone pharmacodynamics pathway

Organism: Heterocephalus glaber
Source: Rat Genome Database Pathway Ontology annotations
Evidence codes: ISO sequence orthology

The pathway of nabumetone-target interaction and of the biochemical or physiological responses to drug. Nabumetone is an inhibitor of COX-2 enzyme used in the treatment of pain and inflammation. Genetic variations can cause differences in the response of the organism to the drug.

Genes annotated directly: ISO from SMPDB (18):
Alox12, Alox12b, Alox5, Cyp2e1, Cyp2u1, Ephx2, Ggt1, Gpx1, Jmjd7, Lta4h, Ltc4s, Prxl2b, Ptgds, Ptges, Ptgis, Ptgs1, Ptgs2, Tbxas1

Identifier: PW:0001924
Parent terms: is a nabumetone drug pathway
